L-kynurenine degradation in Paenisporosarcina cavernae

Class: Amino-acid degradation. Proteins placed by automatic annotation (unreviewed entries).

Sub-pathway: L-alanine and anthranilate from L-kynurenine
Step 1 of 1: kynureninase (EC 3.7.1.3). Genes: kynU (D3873_10040, A0A385YXB2)
  L-kynurenine + H2O = anthranilate + L-alanine + H(+) [RHEA:16813]
  3-hydroxy-L-kynurenine + H2O = 3-hydroxyanthranilate + L-alanine + H(+) [RHEA:25143]
